Organism: Microcystis aeruginosa NIES-843, genome GCF_000010625.1 (Cyanobacteriota); 1 of 12 orthologous groups of one pathway present.

- TadD, Flp/Tad pilus assembly pilotin TadD, contains TPR repeats (COG5010): MAE_RS01630 (WP_041803651.1, 782 aa), MAE_RS06275 (WP_002798539.1, 363 aa), MAE_RS16055 (WP_012266515.1, 421 aa), MAE_RS26865 (WP_012268279.1, 230 aa)
Not found in this genome: CpaA (COG4960), CpaB (COG3745), CpaC (COG4964), CpaE (COG4963), CpaF (COG4962), Flp (COG3847), RcpB (COG6008), TadB (COG4965), TadC (COG2064), TadE (COG4961), TadF (COG6007)

Pathway or system: Flp/Tad pili.
